One subsystem of EMBL GEMs Sinomicrobium oceani CGMCC 1 12145, a genome-scale metabolic model of Sinomicrobium oceani CGMCC 1 12145: 3 reactions and 3 genes.
The model file names no subsystems; reactions are grouped by the subsystem or pathway that their identifiers have in BiGG, VMH, KEGG or MetaCyc, so a group may be only a fragment of its pathway.

1. FMNH2 dependent monooxygenase
   Reduced FMN + O2 + Taurine => Aminoacetaldehyde + FMN + H+ + H2O + Sulfite  (cytosol)

2. Aminoacetaldehyde oxidation
   Aminoacetaldehyde + H2O + NAD+ => Glycine + 2 H+ + NADH  (cytosol)
   Genes: WP_072319289.1

3. Sulfite reductase (NADPH2), EC 1.8.1.2
   5 H+ + 3 NADPH + Sulfite => 3 H2O + Hydrogen sulfide + 3 NADP+  (cytosol)
   Genes: WP_072316717.1 and WP_072318406.1

Subsystem: Sulfur metabolism